# Ubiquinone and other terpenoid-quinone biosynthesis - Mycobacterium paragordonae
KEGG pathway mpag00130
Organism: Mycobacterium paragordonae (Prokaryotes > Bacteria > Actinomycetota > Mycobacterium)
Derived from the reference map by orthology, which does not show that the pathway is active here.
Class: Metabolism > Metabolism of cofactors and vitamins

Ubiquinone (UQ), also called coenzyme Q, and plastoquinone (PQ) are electron carriers in oxidative phosphorylation and photosynthesis, respectively. The quinoid nucleus of ubiquinone is derived from the shikimate pathway; 4-hydroxybenzoate is directly formed from chorismate in bacteria, while it can be formed from either chorismate or tyrosine in yeast. The following biosynthesis of terpenoid moiety involves reactions of prenylation, decarboxylation, and three hydroxylations alternating with three methylations. The order of these reactions are somewhat different between bacteria and yeast. Phylloquinone (vitamin K1), menaquinone (vitamin K2), and tocopherol (vitamin E) are fat-soluble vitamins. Phylloquinone is a compound present in all photosynthetic plants serving as a cofactor for photosystem I-mediated electron transport. Menaquinone is an obligatory component of the electron-transfer pathway in bacteria.

[Menaquinone biosynthesis, chorismate (+ polyprenyl-PP) => menaquinol (module M00116, partly present)]
(1) Chorismate <=> Isochorismate (R01717, EC 5.4.4.2). Catalysed by isochorismate synthase: C0J29_07520.
(2) Isochorismate => 2-Succinyl-5-enolpyruvyl-6-hydroxy-3-cyclohexene-1-carboxylate. Isochorismate + 2-Oxoglutarate <=> 2-Succinyl-5-enolpyruvyl-6-hydroxy-3-cyclohexene-1-carboxylate + CO2 (R08165, EC 2.2.1.9). Catalysed by 2-succinyl-5-enolpyruvyl-6-hydroxy-3-cyclohexene-1-carboxylate synthase: C0J29_04895.
(3) 2-Succinyl-5-enolpyruvyl-6-hydroxy-3-cyclohexene-1-carboxylate => (1R,6R)-6-Hydroxy-2-succinylcyclohexa-2,4-diene-1-carboxylate. Reaction R08166. No gene is listed for this step.
(4) (1R,6R)-6-Hydroxy-2-succinylcyclohexa-2,4-diene-1-carboxylate => 2-Succinylbenzoate. 2-Succinylbenzoate + H2O <=> (1R,6R)-6-Hydroxy-2-succinylcyclohexa-2,4-diene-1-carboxylate (R04031, EC 4.2.1.113). Catalysed by o-succinylbenzoate synthase: C0J29_04875.
(5) 2-Succinylbenzoate => 2-Succinylbenzoyl-CoA. ATP + 2-Succinylbenzoate + CoA <=> AMP + Diphosphate + 2-Succinylbenzoyl-CoA (R04030, EC 6.2.1.26). Catalysed by o-succinylbenzoate---CoA ligase: C0J29_04810.
(6) 2-Succinylbenzoyl-CoA <=> 1,4-Dihydroxy-2-naphthoyl-CoA. 2-Succinylbenzoyl-CoA <=> 1,4-Dihydroxy-2-naphthoyl-CoA + H2O (R07263, EC 4.1.3.36). Catalysed by naphthoate synthase: C0J29_04850.
(7) 1,4-Dihydroxy-2-naphthoyl-CoA => 1,4-Dihydroxy-2-naphthoate. 1,4-Dihydroxy-2-naphthoyl-CoA + H2O <=> 1,4-Dihydroxy-2-naphthoate + CoA (R07262, EC 3.1.2.28). Catalysed by 1,4-dihydroxy-2-naphthoyl-CoA hydrolase: C0J29_32430, C0J29_15660.
(8) 1,4-Dihydroxy-2-naphthoate + all-trans-Polyprenyl diphosphate => Demethylmenaquinol. all-trans-Polyprenyl diphosphate + 1,4-Dihydroxy-2-naphthoate <=> Demethylmenaquinol + Diphosphate + CO2 (R10757, EC 2.5.1.74). Catalysed by 1,4-dihydroxy-2-naphthoate polyprenyltransferase: C0J29_04750.
(9) Demethylmenaquinol => Menaquinol. Demethylmenaquinol + S-Adenosyl-L-methionine <=> Menaquinol + S-Adenosyl-L-homocysteine (R09736, EC 2.1.1.163). Catalysed by demethylmenaquinone methyltransferase / 2-methoxy-6-polyprenyl-1,4-benzoquinol methylase: C0J29_04915.

[Further reactions]
2,3-Dimethyl-5-phytylquinol <=> gamma-Tocopherol (R07502, EC 5.5.1.24). Catalysed by tocopherol cyclase: C0J29_08880.
2-Methyl-6-phytylquinol <=> delta-Tocopherol (R07503, EC 5.5.1.24). Catalysed by tocopherol cyclase: C0J29_08880.
6-Geranylgeranyl-2,3-dimethylbenzene-1,4-diol => gamma-Tocotrienol. gamma-Tocotrienol <=> 6-Geranylgeranyl-2,3-dimethylbenzene-1,4-diol (R10624, EC 5.5.1.24). Catalysed by tocopherol cyclase: C0J29_08880.
6-Geranylgeranyl-2-methylbenzene-1,4-diol => delta-Tocotrienol. delta-Tocotrienol <=> 6-Geranylgeranyl-2-methylbenzene-1,4-diol (R10623, EC 5.5.1.24). Catalysed by tocopherol cyclase: C0J29_08880.
2-Methoxy-6-all-trans-polyprenyl-1,4-benzoquinol => 5-Methoxy-2-methyl-3-(all-trans-polyprenyl)benzene-1,4-diol. S-Adenosyl-L-methionine + 2-Methoxy-6-all-trans-polyprenyl-1,4-benzoquinol <=> S-Adenosyl-L-homocysteine + 5-Methoxy-2-methyl-3-(all-trans-polyprenyl)benzene-1,4-diol (R09737, EC 2.1.1.201). Catalysed by demethylmenaquinone methyltransferase / 2-methoxy-6-polyprenyl-1,4-benzoquinol methylase: C0J29_04915.
4-Hydroxy-3-polyprenylbenzoate => 2-Polyprenylphenol. 2-Polyprenylphenol + CO2 <=> 4-Hydroxy-3-polyprenylbenzoate (R04985, EC 4.1.1.98). Catalysed by flavin prenyltransferase: C0J29_07685.
Phylloquinone => Phylloquinol. Phylloquinone + NADH + H+ <=> Phylloquinol + NAD+ (R03816, EC 1.6.5.2). Catalysed by NAD(P)H dehydrogenase (quinone): C0J29_10015.
Menaquinone => Menaquinol. Menaquinone + H+ + NADH <=> Menaquinol + NAD+ (R02964, EC 1.6.5.2). Catalysed by NAD(P)H dehydrogenase (quinone): C0J29_10015.
2-Polyprenyl-6-methoxy-1,4-benzoquinone + S-Adenosyl-L-methionine <=> 2-Polyprenyl-3-methyl-6-methoxy-1,4-benzoquinone + S-Adenosyl-L-homocysteine (R08774). Catalysed by demethylmenaquinone methyltransferase / 2-methoxy-6-polyprenyl-1,4-benzoquinol methylase: C0J29_04915.

[Compounds on the reference map, across all species]
L-Tyrosine; 4-Hydroxybenzoate; p-Coumaroyl-CoA; Chorismate; Geranyl diphosphate; Geranylgeranyl diphosphate; Ubiquinol; trans-Cinnamate; Homogentisate; 4-Coumarate; Menaquinone; Isochorismate; 3-(4-Hydroxyphenyl)pyruvate; Phylloquinone; alpha-Tocopherol; gamma-Tocopherol; 2-Succinylbenzoate; 4-Hydroxybenzoyl-CoA; 2-Succinylbenzoyl-CoA; Phylloquinol; 1,4-Dihydroxy-2-naphthoate; (R)-3-(4-Hydroxyphenyl)lactate; 4-(beta-D-Glucosyloxy)benzoate; all-trans-Nonaprenyl diphosphate; Phytyl diphosphate; 2-Polyprenylphenol; (1R,6R)-6-Hydroxy-2-succinylcyclohexa-2,4-diene-1-carboxylate; Menaquinol; all-trans-Polyprenyl diphosphate; 4-Hydroxy-3-polyprenylbenzoate; Vitamin K1 epoxide; Spirodilactone; Geranylhydroquinone; 2-Phytyl-1,4-naphthoquinone; delta-Tocopherol; beta-Tocopherol; alpha-Tocotrienol; beta-Tocotrienol; gamma-Tocotrienol; delta-Tocotrienol; 1,4-Dihydroxy-2-naphthoyl-CoA; 2-Methyl-6-phytylquinol; 2,3-Dimethyl-5-phytylquinol; 2-Succinyl-5-enolpyruvyl-6-hydroxy-3-cyclohexene-1-carboxylate; Plastoquinol-9; Futalosine; Dehypoxanthine futalosine; Cyclic dehypoxanthine futalosine; 1,4-Dihydroxy-6-naphthoate; Shikonin; 2-Polyprenyl-6-hydroxyphenol; 2-Polyprenyl-6-methoxyphenol; 3,4-Dihydroxy-5-polyprenylbenzoate; 3-Methoxy-4-hydroxy-5-polyprenylbenzoate; 2-Methyl-6-solanyl-1,4-benzoquinol; Geranyl-hydroxybenzoate; 3''-Hydroxy-geranylhydroquinone; Deoxyshikonin; Dihydroechinofuran; Dihydroshikonofuran; Demethylmenaquinol; 2-Methoxy-6-all-trans-polyprenyl-1,4-benzoquinol; 5-Methoxy-2-methyl-3-(all-trans-polyprenyl)benzene-1,4-diol; 2,3-Epoxymenaquinone; 6-Geranylgeranyl-2-methylbenzene-1,4-diol; 6-Geranylgeranyl-2,3-dimethylbenzene-1,4-diol; 3-[(1-Carboxyvinyl)oxy]benzoate; 6-Amino-6-deoxyfutalosine; Demethylphylloquinol; 3-Demethylubiquinol; 2-Carboxy-1,4-naphthoquinone

[Related pathways]
Oxidative phosphorylation; Phenylalanine, tyrosine and tryptophan biosynthesis; Terpenoid backbone biosynthesis
